Protein biosynthesis > translation elongation > eEF5 poly-P/G elongation factor activity
Citrus clementina, MapMan bin assignment (PLAZA 5.0)

Identifier: 17.5.3
Parent bin: Protein biosynthesis > translation elongation
Child terms with annotated genes: Protein biosynthesis > translation elongation > eEF5 poly-P/G elongation factor activity > poly-P/G elongation factor (eEF5/eIF5A) (3); Protein biosynthesis > translation elongation > eEF5 poly-P/G elongation factor activity > regulatory eEF5 hypusination (2)

Protein biosynthesis > translation elongation > eEF5 poly-P/G elongation factor activity > poly-P/G elongation factor (eEF5/eIF5A) (3):
- LOC18045631 (mitotic checkpoint protein BUB3.3)
- LOC18047657 (eukaryotic translation initiation factor 5A-2)
- LOC18054066 (eukaryotic translation initiation factor 5A)

Protein biosynthesis > translation elongation > eEF5 poly-P/G elongation factor activity > regulatory eEF5 hypusination (2):
- LOC18055673 (deoxyhypusine synthase)
- LOC18046800 (deoxyhypusine hydroxylase)
